DNA replication in Treponema vincentii F0403

Class: Genetic information processing. Proteins placed by automatic annotation (unreviewed entries).

Member: ribonucleoside-diphosphate reductase (EC 1.17.4.1). Genes: HMPREF1222_00151 (S3LED9), HMPREF1222_01319 (S3LQX8)
  a 2'-deoxyribonucleoside 5'-diphosphate + [thioredoxin]-disulfide + H2O = a ribonucleoside 5'-diphosphate + [thioredoxin]-dithiol [RHEA:23252]
